Leukotriene B4 biosynthesis in Myripristis murdjan

Class: Lipid metabolism. Proteins placed by automatic annotation (unreviewed entries).

Member: leukotriene-A4 hydrolase (EC 3.3.2.6). Genes: lta4h (A0A667ZQZ6)
  leukotriene A4 + H2O = leukotriene B4 [RHEA:22324]
